3-deoxy-D-manno-octulosonate biosynthesis in Neorhizobium galegae bv. orientalis str. HAMBI 540

Class: Carbohydrate biosynthesis. Proteins placed by automatic annotation (unreviewed entries).

Sub-pathway: 3-deoxy-D-manno-octulosonate from D-ribulose 5-phosphate
Step 2 of 3: 3-deoxy-8-phosphooctulonate synthase (EC 2.5.1.55). Genes: kdsA (RG540_CH15950, A0A068SNB5)
  D-arabinose 5-phosphate + phosphoenolpyruvate + H2O = 3-deoxy-alpha-D-manno-2-octulosonate-8-phosphate + phosphate [RHEA:14053]
